Organism: Pseudoclavibacter chungangensis. Proteins placed by automatic annotation (unreviewed entries).

Sub-pathway: ppGpp from GTP
Step 1 of 2: GTP diphosphokinase (EC 2.7.6.5). Genes: F8O01_07980 (A0A7J5BU89)
  GTP + ATP = guanosine 3'-diphosphate 5'-triphosphate + AMP [RHEA:22088]

Pathway: ppGpp biosynthesis (purine metabolism) in Pseudoclavibacter chungangensis.
